Organism: Chenopodium quinoa
Source: MapMan bin assignment (PLAZA 5.0)

Genes assigned to this bin (2):
- LOC110682777 (regulator of nonsense transcripts UPF3-like)
- LOC110696517 (regulator of nonsense transcripts UPF3-like)

MapMan bin: Protein biosynthesis > mRNA quality control > NMD Nonsense-Mediated Decay > co-effector protein (UPF3)
Identifier: 17.3.2.5
Parent bin: Protein biosynthesis > mRNA quality control > NMD Nonsense-Mediated Decay
